Molybdopterin biosynthesis in Ethanoligenens harbinense YUAN-3

Class: Cofactor biosynthesis. Proteins placed by automatic annotation (unreviewed entries).

Member: molybdopterin molybdotransferase (EC 2.10.1.1). Genes: Ethha_0852 (E6U3C9)
  adenylyl-molybdopterin + molybdate = Mo-molybdopterin + AMP + H(+) [RHEA:35047]
Member: GTP 3',8-cyclase (EC 4.1.99.22). Genes: moaA (Ethha_0850, E6U3C7)
  GTP + AH2 + S-adenosyl-L-methionine = (8S)-3',8-cyclo-7,8-dihydroguanosine 5'-triphosphate + 5'-deoxyadenosine + L-methionine + A + H(+) [RHEA:49576]
Member: cyclic pyranopterin monophosphate synthase (EC 4.6.1.17). Genes: moaC (Ethha_1306, E6U679)
  (8S)-3',8-cyclo-7,8-dihydroguanosine 5'-triphosphate = cyclic pyranopterin phosphate + diphosphate [RHEA:49580]
Other members. Genes: Ethha_0851 (E6U3C8)
